# Cadherin signaling - Neomonachus schauinslandi (Hawaiian monk seal)
KEGG pathway nsu04519
Organism: Neomonachus schauinslandi (Hawaiian monk seal) (Eukaryotes > Animals > Mammals > Carnivora)
Derived from the reference map by orthology, which does not show that the pathway is active here.

[Interactions and regulation (reference wiring, genes placed by orthology)]
* The complex of WASF1 + ABI2 + BRK1 + NCKAP1L/NCKAP1 + CYFIP1/CYFIP2 activates ARPC5 group (ARPC5, ARPC5L, ARPC4, ARPC3, ARPC1B, ARPC1A, ACTR3B, ACTR3, ACTR2, ARPC2, 110572573 [ARPC3], 110577769 [ARPC3], 110577998 [ARPC3], 110580098 [ARPC3], 110583027 [ARPC3], 110584951 [ARPC3], 110585751 [ARPC3], 110590018 [ARPC3], 110571914 [ARPC2]).
* ARPC5 group activates ACTB/ACTG1.
* WNT16 group (WNT16, WNT4, WNT1, WNT2B, WNT2, WNT3, WNT5B, WNT5A, WNT6, WNT7B, WNT7A, WNT8B, WNT8A, WNT10A, WNT10B, WNT11, WNT9B, WNT9A) activates the complex of LRP5/LRP6 + FZD10 group (FZD10, FZD9, FZD2, FZD8, FZD5, FZD3, FZD1, FZD7, FZD4, FZD6).
* The complex of LRP5/LRP6 + FZD10 group activates DVL1/DVL3/DVL2.
* DVL1/DVL3/DVL2 inhibits the complex of GSK3B + AXIN1/AXIN2 + APC/APC2.
* CDH2 group (CDH2, CDH3, CDH4, CDH5, CDH7, CDH11, CDH12, CDH13, CDH15, CDH16, CDH17, CDH18, CDH20, CDH19, CDH26, CDH23, CDH22, CDH1, 110585742 [CDH10], 110593709 [CDH1]) dissociates from CTNND1/CTNND2 and CTNNB1.
* CTNND1/CTNND2 activates VAV3/VAV2/VAV1.
* CTNND1/CTNND2 inhibits RHOA/110571294 [RHOA].
* VAV3/VAV2/VAV1 activates CDC42/110577050 [CDC42]/123325993 [CDC42] and RAC1 group (RAC1, RAC2, RAC3, 110572663 [RAC1]).
* RHOA/110571294 [RHOA] activates ROCK1/ROCK2.
* ROCK1/ROCK2 indirectly activates CHUK/IKBKB/IKBKG.
* CHUK/IKBKB/IKBKG phosphorylates NFKBIA.
* NFKBIA dissociates from the complex of NFKB1 + RELA.
* CTNNB1 indirectly activates CTNNB1.
* CTNNB1 dissociates from CTNNA2/CTNNA3/CTNNA1.
* CTNNB1 activates the complex of LEF1 group (LEF1, TCF7, TCF7L2, TCF7L1) + EP300/CREBBP.
* CTNNA2/CTNNA3/CTNNA1 inhibits CHUK/IKBKB/IKBKG.
* GSK3B inhibits CTNNB1 by phosphorylation.
* The complex of 110591032 [PCDHA] group (110591032 [PCDHA], 110591139 [PCDHA], 110591221 [PCDHA], 110591223 [PCDHA], 110591227 [PCDHA], 123323940 [PCDHA], 123325304 [PCDHA]) + 110591231 [PCDHB]/110591232 [PCDHB] + 110590965 [PCDHGC] inhibits PTK2B and PTK2.
* PTK2B inhibits RAC1 group.
* PTK2B inhibits GSK3B by phosphorylation.
* RAC1 group activates WASF1.
* 110590965 [PCDHGC] indirectly activates AXIN1/AXIN2.
* AXIN1/AXIN2 activates the complex of GSK3B + APC/APC2 + CSNK1A1.
* 110590965 [PCDHGC] inhibits CTNNB1.
* PPP1R1B inhibits PPP1CA/PPP1CB/PPP1CC.
* CDH2 group binds CTNNB1, JUP/110574269 [JUP] and CTNND1/CTNND2.
* CDH2 group activates EGFR/ERBB2, FGFR1, MET, FLT4/KDR, IGF1R and PDGFRA/PDGFRB.
* CTNND1/CTNND2 activates ARHGAP35.
* ARHGAP35 inhibits RHOA/110571294 [RHOA].
* JUP/110574269 [JUP] binds CTNNA2/CTNNA3/CTNNA1.
* CTNNA2/CTNNA3/CTNNA1 binds LIMD1/AJUBA/WTIP, ACTB/ACTG1 and FMN1 group (FMN1, AFDN, LIMA1, TJP1, VCL, ACTN1, ACTN4).
* CTNNA2/CTNNA3/CTNNA1 activates the complex of WWC1 + NF2.
* LIMD1/AJUBA/WTIP indirectly activates the complex of TEAD2 group (TEAD2, TEAD3, TEAD1, TEAD4) + YAP1/WWTR1.
* LIMD1/AJUBA/WTIP inhibits the complex of LATS2/LATS1 + MOB1A/MOB1B.
* The complex of LATS2/LATS1 + MOB1A/MOB1B inhibits the complex of TEAD2 group + YAP1/WWTR1 by phosphorylation.
* FMN1 group binds ACTB/ACTG1.
* CTNNB1 binds CTNNA2/CTNNA3/CTNNA1.
* WWC1 activates the complex of LATS2/LATS1 + MOB1A/MOB1B.
* NF2 activates the complex of SAV1 + STK3.
* The complex of SAV1 + STK3 activates LATS2/LATS1 by phosphorylation.
* PCDH7 group (PCDH7, PCDH11X, PCDH9, PCDH20, PCDH1) inhibits PPP1CA/PPP1CB/PPP1CC and CTNNB1.
* PCDH18 group (PCDH18, PCDH10, PCDH19, PCDH17, PCDH12, 110587721 [PCDH12_17_18]) indirectly activates the complex of GSK3B + APC/APC2 + CSNK1A1.
* PCDH18 group activates TAOK2/TAOK3/TAOK1.
* PCDH18 group binds CDH2/CDH11.
* TAOK2/TAOK3/TAOK1 activates MAP2K3 by phosphorylation.
* MAP2K3 activates MAPK13 group (MAPK13, MAPK14, MAPK12, MAPK11) by phosphorylation.
* MAPK13 group activates the complex of CDH2 + PCDH18 group + TAOK2/TAOK3/TAOK1.
* EGFR/ERBB2 indirectly activates RRAS2 group (RRAS2, MRAS, HRAS, KRAS, NRAS, RRAS, 123323805 [HRAS]).
* RRAS2 group activates RAF1.
* RAF1 activates MAP2K1/MAP2K2 by phosphorylation.
* MAP2K1/MAP2K2 activates MAPK1/MAPK3 by phosphorylation.
* PCDH18 group binds CDH2 and the complex of WASF1 + ABI2 + BRK1 + NCKAP1L/NCKAP1 + CYFIP1/CYFIP2.
* The complex of WASF1 + ABI2 + BRK1 + NCKAP1L/NCKAP1 + CYFIP1/CYFIP2 activates ARPC5 group.
* ACTB/ACTG1 indirectly activates CDH2 and GABRR3 group (GABRR3, GABRR2, GABRR1, GABRA5, GABRA3, GABRA6, GABRA1, GABRA2, GABRA4, GABRB3, GABRB2, GABRB1, GABRD, GABRE, GABRG3, GABRG2, GABRG1, GABRP, GABRQ).
* PCDH18 group binds GABRR3 group.
* DSG1 binds ERBIN.
* ERBIN inhibits SHOC2.
* SHOC2 activates RRAS2 group.
* DSG3 binds PKP1.
* PKP1 inhibits the complex of YWHAZ group (YWHAZ, YWHAB, YWHAQ, YWHAE, YWHAG, YWHAH, 110583204 [YWHAB_Q_Z], 110585121 [YWHAB_Q_Z]) + YAP1/WWTR1.
* PKP2 indirectly activates YAP1/WWTR1.
* PCDH15 binds CDH23.
* CDH23 binds USH1C/USH1G.
* USH1C/USH1G binds MYO1A group (MYO1A, MYO1E, MYO1B, MYO1H, MYO1G, MYO1C, MYO1D, MYO1F, MYO7A).
* CDH23 binds PCDH15.
* PCDH15 binds the complex of LHFPL3 group (LHFPL3, LHFPL5, LHFPL1, LHFPL4, LHFPL2, LHFPL6) + TMIE + TMC3 group (TMC3, TMC8, TMC6, TMC4, TMC2, TMC1, TMC7, TMC5) + CIB2.
* WNT16 group activates the complex of LRP5/LRP6 + FZD10 group.
* The complex of LRP5/LRP6 + FZD10 group indirectly activates CTNNB1.
* CTNNB1 activates the complex of LEF1 group + EP300/CREBBP.
* The complex of DSG4 group (DSG4, DSG1, DSG2, DSG3) + DSC1/DSC2/DSC3 binds the complex of PKP3/PKP1/PKP2 + DSP + JUP/110574269 [JUP].
* The complex of DSG4 group + DSC1/DSC2/DSC3 indirectly activates GJA1 and SCN3B group (SCN3B, SCN1B, SCN2B, SCN4B, SCN5A).
* The complex of PKP3/PKP1/PKP2 + DSP + JUP/110574269 [JUP] binds KRT36 group (KRT36, KRT35, KRT38, KRT32, KRT15, KRT19, KRT13, KRT18, KRT10, KRT23, KRT25, KRT26, KRT12, KRT24, KRT40, KRT39, KRT20, KRT84, KRT82, KRT5, KRT2, KRT1, KRT4, KRT79, KRT71, KRT74, KRT72, KRT77, KRT3, KRT78, KRT8, KRT80, KRT7, DES, VIM, 110573247 [KRT1], 110573277 [KRT1], 110573280 [KRT1], 110573282 [KRT1], 110573283 [KRT1], 110573323 [KRT1], 110573324 [KRT1], 110584341 [KRT1], 110592897 [KRT1], 123323949 [KRT1], 110577103 [KRT2], 110577373 [KRT2], 110577375 [KRT2], 110577377 [KRT2], 110577378 [KRT2], 110577406 [KRT2], 110577408 [KRT2], 110577409 [KRT2], 110577426 [KRT2], 110577427 [KRT2], 110577431 [KRT2], 110577433 [KRT2], 110592651 [KRT2]).
* JUP/110574269 [JUP] inhibits CTNNB1.
* DCHS1/DCHS2 binds FAT4.
* FAT4 binds AMOTL2/AMOTL1, the complex of MPDZ + PALS1 and ATN1/RERE.
* CELSR3/CELSR2/CELSR1 binds the complex of CELSR3/CELSR2/CELSR1 + VANGL2/VANGL1.
* FAT3/FAT1/FAT2 binds ATN1/RERE, ABI2 group (ABI2, NCKAP1L, NCKAP1, CYFIP1, CYFIP2, BRK1, WASF1) and EVL/ENAH/VASP.
* VANGL2/VANGL1 activates PRICKLE3 group (PRICKLE3, PRICKLE4, PRICKLE2, PRICKLE1).
* WNT5B/WNT5A/WNT11 activates the complex of CELSR3/CELSR2/CELSR1 + FZD10 group.
* The complex of CELSR3/CELSR2/CELSR1 + FZD10 group activates the complex of DVL1/DVL3/DVL2 + ANKRD6.
* The complex of DVL1/DVL3/DVL2 + ANKRD6 activates DAAM2/DAAM1.
* The complex of DVL1/DVL3/DVL2 + ANKRD6 indirectly activates RAC1 group.
* DAAM2/DAAM1 dissociates from RHOA/110571294 [RHOA].
* RHOA/110571294 [RHOA] indirectly activates MAPK9/MAPK8/MAPK10.
* RAC1 group indirectly activates MAPK9/MAPK8/MAPK10.

[Genes]
* WNT2B (110580388): protein Wnt-2b [K00182]
* WNT2 (110588994): protein Wnt-2 [K00182]
* WNT3 (110570451): proto-oncogene Wnt-3 isoform X1 [K00312]
* WNT4 (110575377): protein Wnt-4 [K00408]
* WNT5B (110580933): protein Wnt-5b [K00444]
* WNT5A (110584850): protein Wnt-5a isoform X1 [K00444]
* WNT6 (110592208): protein Wnt-6 [K00445]
* WNT7B (110578288): protein Wnt-7b [K00572]
* WNT7A (110584915): protein Wnt-7a [K00572]
* WNT8B (110589521): protein Wnt-8b [K00714]
* WNT8A (110591217): protein Wnt-8a [K00714]
* WNT9B (110570486): protein Wnt-9b [K01064]
* WNT9A (110584597): protein Wnt-9a [K01064]
* WNT10A (110591938): protein Wnt-10a isoform X1 [K01357]
* WNT10B (110593622): protein Wnt-10b [K01357]
* WNT11 (110593438): protein Wnt-11 isoform X1 [K01384]
* WNT16 (110588989): protein Wnt-16 [K01558]
* APC (110590627): adenomatous polyposis coli protein isoform X1 [K02085]
* APC2 (110593901): adenomatous polyposis coli protein 2 isoform X1 [K02085]
* CTNNB1 (110569652): catenin beta-1 [K02105]
* AXIN1 (110587966): axin-1 isoform X1 [K02157]
* FZD2 (110573184): frizzled-2 [K02235]
* FZD3 (110588518): frizzled-3 [K02329]
* DVL1 (110575099): LOW QUALITY PROTEIN: segment polarity protein dishevelled homolog DVL-1 [K02353]
* DVL3 (110582453): segment polarity protein dishevelled homolog DVL-3 isoform X1 [K02353]
* DVL2 (110584453): segment polarity protein dishevelled homolog DVL-2 isoform X1 [K02353]
* FZD4 (110577197): frizzled-4 [K02354]
* FZD8 (110578691): LOW QUALITY PROTEIN: frizzled-8 [K02375]
* FZD5 (110592244): frizzled-5 [K02375]
* FZD6 (110578752): frizzled-6 isoform X1 [K02376]
* FZD1 (110579969): frizzled-1 [K02432]
* FZD7 (110591883): frizzled-7 [K02432]
* NFKB1 (110572155): nuclear factor NF-kappa-B p105 subunit isoform X1 [K02580]
* TCF7 (110590995): transcription factor 7 isoform X1 [K02620]
* HRAS (110582206): GTPase HRas isoform X1 [K02833]
* 123323805: GTPase HRas-like [K02833]
* FZD10 (110588325): frizzled-10 [K02842]
* FZD9 (110589803): frizzled-9 [K02842]
* LRP5 (110576209): low-density lipoprotein receptor-related protein 5 [K03068]
* LRP6 (110580851): low-density lipoprotein receptor-related protein 6 [K03068]
* GSK3B (110582720): glycogen synthase kinase-3 beta isoform X1 [K03083; EC 2.7.11.26]
* WNT1 (110593633): proto-oncogene Wnt-1 [K03209]
* EGFR (110592687): epidermal growth factor receptor isoform X1 [K04361; EC 2.7.10.1]
* FGFR1 (110573154): fibroblast growth factor receptor 1 isoform X2 [K04362; EC 2.7.10.1]
* PDGFRA (110590873): platelet-derived growth factor receptor alpha [K04363; EC 2.7.10.1]
* RAF1 (110584928): RAF proto-oncogene serine/threonine-protein kinase isoform X2 [K04366; EC 2.7.11.1]
* MAP2K1 (110584045): dual specificity mitogen-activated protein kinase kinase 1 [K04368; EC 2.7.12.2]
* MAP2K2 (110593734): dual specificity mitogen-activated protein kinase kinase 2 [K04369; EC 2.7.12.2]
* MAPK1 (110578336): mitogen-activated protein kinase 1 isoform X1 [K04371; EC 2.7.11.24]
* MAPK3 (110589825): mitogen-activated protein kinase 3 [K04371; EC 2.7.11.24]
* AXIN2 (110570475): axin-2 isoform X1 [K04385]
* RAC1 (110571993): ras-related C3 botulinum toxin substrate 1 isoform X1 [K04392]
* 110572663: LOW QUALITY PROTEIN: ras-related C3 botulinum toxin substrate 1-like [K04392]
* CDC42 (110575167): cell division control protein 42 homolog isoform X1 [K04393]
* 110577050: cell division control protein 42 homolog [K04393]
* 123325993: cell division control protein 42 homolog [K04393]
* STK3 (110579145): serine/threonine-protein kinase 3 [K04412]
* TAOK2 (110589758): serine/threonine-protein kinase TAO2 isoform X1 [K04429; EC 2.7.11.1]
* TAOK3 (110592572): serine/threonine-protein kinase TAO3 [K04429; EC 2.7.11.1]
* TAOK1 (110593313): serine/threonine-protein kinase TAO1 isoform X2 [K04429; EC 2.7.11.1]
* MAP2K3 (110584435): dual specificity mitogen-activated protein kinase kinase 3 [K04432; EC 2.7.12.2]
* MAPK9 (110580283): LOW QUALITY PROTEIN: mitogen-activated protein kinase 9 [K04440; EC 2.7.11.24]
* MAPK8 (110589690): mitogen-activated protein kinase 8 isoform X1 [K04440; EC 2.7.11.24]
* MAPK10 (110591392): mitogen-activated protein kinase 10 isoform X1 [K04440; EC 2.7.11.24]
* MAPK13 (110575614): mitogen-activated protein kinase 13 isoform X1 [K04441; EC 2.7.11.24]
* MAPK14 (110575674): mitogen-activated protein kinase 14 isoform X1 [K04441; EC 2.7.11.24]
* MAPK12 (110578302): mitogen-activated protein kinase 12 isoform X1 [K04441; EC 2.7.11.24]
* MAPK11 (110578303): mitogen-activated protein kinase 11 isoform X1 [K04441; EC 2.7.11.24]
* CHUK (110589216): inhibitor of nuclear factor kappa-B kinase subunit alpha [K04467; EC 2.7.11.10]
* TCF7L1 (110587588): transcription factor 7-like 1 [K04490]
* TCF7L2 (110589494): transcription factor 7-like 2 isoform X1 [K04491]
* LEF1 (110575521): lymphoid enhancer-binding factor 1 isoform X1 [K04492]
* EP300 (110577947): LOW QUALITY PROTEIN: histone acetyltransferase p300 [K04498; EC 2.3.1.48]
* CREBBP (110588014): CREB-binding protein isoform X2 [K04498; EC 2.3.1.48]
* PSEN1 (110571627): presenilin 1 [K04505; EC 3.4.23.-]
* VANGL2 (110573407): vang-like [K04510]
* VANGL1 (110580415): vang-like [K04510]
* PRICKLE3 (110571377): prickle [K04511]
* PRICKLE4 (110581957): prickle [K04511]
* PRICKLE2 (110585084): prickle [K04511]
* PRICKLE1 (110593588): prickle [K04511]
* DAAM2 (110582048): LOW QUALITY PROTEIN: disheveled-associated activator of morphogenesis 2 [K04512]
* DAAM1 (110590725): disheveled-associated activator of morphogenesis 1 isoform X1 [K04512]
* 110571294: LOW QUALITY PROTEIN: transforming protein RhoA-like [K04513]
* RHOA (110577553): transforming protein RhoA [K04513]
* ROCK1 (110576837): rho-associated protein kinase 1 [K04514; EC 2.7.11.39]
* PSEN2 (110580209): presenilin 2 [K04522; EC 3.4.23.-]
* CELSR1 (110578247): cadherin EGF LAG seven-pass G-type receptor 1 [K04600]
* CELSR2 (110580315): cadherin EGF LAG seven-pass G-type receptor 2 isoform X1 [K04601]
* CELSR3 (110577571): cadherin EGF LAG seven-pass G-type receptor 3 [K04602]
* NFKBIA (110585142): NF-kappa-B inhibitor alpha isoform X2 [K04734]
* RELA (110575986): transcription factor p65 [K04735]
* SCN5A (110594328): sodium channel protein type 5 subunit alpha isoform X1 [K04838]
* SCN1B (110590146): sodium channel subunit beta-1 [K04845]
* SCN2B (110586293): sodium channel subunit beta-2 [K04846]
* SCN3B (110586296): sodium channel subunit beta-3 [K04847]
* SCN4B (110586256): sodium channel subunit beta-4 [K04848]
* ERBB2 (110593180): receptor tyrosine-protein kinase erbB-2 isoform X5 [K05083; EC 2.7.10.1]
* IGF1R (110572370): insulin-like growth factor 1 receptor [K05087; EC 2.7.10.1]
* PDGFRB (110586749): platelet-derived growth factor receptor beta isoform X1 [K05089; EC 2.7.10.1]
* FLT4 (110580280): vascular endothelial growth factor receptor 3 [K05097; EC 2.7.10.1]
* KDR (110590753): vascular endothelial growth factor receptor 2 [K05098; EC 2.7.10.1]
* MET (110588887): hepatocyte growth factor receptor [K05099; EC 2.7.10.1]
* RYK (110570647): tyrosine-protein kinase RYK [K05128; EC 2.7.10.1]
* GABRA5 (110572227): gamma-aminobutyric acid receptor subunit alpha-5 [K05175]
* GABRA3 (110574742): gamma-aminobutyric acid receptor subunit alpha-3 [K05175]
* GABRA6 (110587814): gamma-aminobutyric acid receptor subunit alpha-6 [K05175]
* GABRA1 (110587825): gamma-aminobutyric acid receptor subunit alpha-1 [K05175]
* GABRA2 (110590812): gamma-aminobutyric acid receptor subunit alpha-2 isoform X1 [K05175]
* GABRA4 (110590820): gamma-aminobutyric acid receptor subunit alpha-4 isoform X1 [K05175]
* GABRB3 (110572230): gamma-aminobutyric acid receptor subunit beta-3 isoform X1 [K05181]
* GABRB2 (110587790): gamma-aminobutyric acid receptor subunit beta-2 isoform X1 [K05181]
* GABRB1 (110590825): gamma-aminobutyric acid receptor subunit beta-1 isoform X1 [K05181]
* GABRD (110574608): gamma-aminobutyric acid receptor subunit delta [K05184]
* GABRE (110574731): gamma-aminobutyric acid receptor subunit epsilon [K05185]
* GABRG3 (110572226): gamma-aminobutyric acid receptor subunit gamma-3 [K05186]
* GABRG2 (110587836): gamma-aminobutyric acid receptor subunit gamma-2 isoform X1 [K05186]
* GABRG1 (110590828): gamma-aminobutyric acid receptor subunit gamma-1 [K05186]
* GABRP (110590421): gamma-aminobutyric acid receptor subunit pi [K05189]
* GABRR3 (110578428): LOW QUALITY PROTEIN: gamma-aminobutyric acid receptor subunit rho-3 [K05190]
* GABRR2 (110583356): gamma-aminobutyric acid receptor subunit rho-2 [K05190]
* GABRR1 (110583387): gamma-aminobutyric acid receptor subunit rho-1 isoform X1 [K05190]
* GABRQ (110574811): gamma-aminobutyric acid receptor subunit theta [K05192]
* ATN1 (110581056): atrophin-1 (dentatorubral-pallidoluysian atrophy protein) [K05626]
* RERE (110575112): arginine-glutamic acid dipeptide repeats protein [K05628]
* 110593709: LOW QUALITY PROTEIN: cadherin-1-like [K05689]
* CDH1 (110594235): LOW QUALITY PROTEIN: cadherin-1 [K05689]
* CTNND1 (110576310): catenin (cadherin-associated protein), delta 1 [K05690]
* CTNNA2 (110588881): catenin alpha-2 isoform X1 [K05691]
* CTNNA3 (110589597): catenin alpha-3 [K05691]
* CTNNA1 (110590992): catenin alpha-1 [K05691]
* ACTB (110572001): actin, cytoplasmic 1 [K05692]
* ACTG1 (110572558): actin, cytoplasmic 2 [K05692]
* ACTN1 (110571716): alpha-actinin-1 [K05699]
* ACTN4 (110590342): alpha-actinin-4 isoform X2 [K05699]
* VCL (110589609): vinculin isoform X2 [K05700]
* TJP1 (110572361): tight junction protein ZO-1 isoform X2 [K05701]
* AFDN (110583198): afadin [K05702]
* PTK2 (110579255): focal adhesion kinase 1 isoform X6 [K05725; EC 2.7.10.2]
* VAV3 (110580662): guanine nucleotide exchange factor VAV3 [K05730]
* VAV2 (110581631): guanine nucleotide exchange factor VAV2 [K05730]
* VAV1 (110594122): proto-oncogene vav isoform X1 [K05730]
* ARHGAP35 (110572924): rho GTPase-activating protein 35 [K05732]
* ENAH (110571381): enabled [K05746]
* CYFIP1 (110572351): cytoplasmic FMR1 interacting protein [K05749]
* CYFIP2 (110585344): cytoplasmic FMR1 interacting protein [K05749]
* NCKAP1L (110577465): NCK-associated protein 1 [K05750]
* NCKAP1 (110592336): NCK-associated protein 1 [K05750]
* ABI2 (110591832): abl interactor 2 [K05751]
* BRK1 (110585007): chromosome 3 open reading frame 10 [K05752]
* WASF1 (110583066): wiskott-Aldrich syndrome protein family member 1 isoform X1 [K05753]
* ARPC5 (110573958): actin-related protein 2/3 complex subunit 5 isoform X1 [K05754]
* ARPC5L (110581890): actin-related protein 2/3 complex subunit 5-like protein isoform X2 [K05754]
* ARPC4 (110585105): actin-related protein 2/3 complex subunit 4 [K05755]
* 110572573: actin-related protein 2/3 complex subunit 3-like [K05756]
* 110577769: actin-related protein 2/3 complex subunit 3 [K05756]
* 110577998: actin-related protein 2/3 complex subunit 3-like [K05756]
* 110580098: actin-related protein 2/3 complex subunit 3-like [K05756]
* 110583027: actin-related protein 2/3 complex subunit 3-like [K05756]
* 110584951: actin-related protein 2/3 complex subunit 3-like [K05756]
* 110585751: actin-related protein 2/3 complex subunit 3-like [K05756]
* ARPC3 (110588290): actin-related protein 2/3 complex subunit 3 isoform X2 [K05756]
* 110590018: actin-related protein 2/3 complex subunit 3-like [K05756]
* ARPC1B (110571859): actin-related protein 2/3 complex subunit 1B [K05757]
* ARPC1A (110571984): actin-related protein 2/3 complex subunit 1A isoform X2 [K05757]
* 110571914: LOW QUALITY PROTEIN: actin-related protein 2/3 complex subunit 2-like [K05758]
* ARPC2 (110591823): actin-related protein 2/3 complex subunit 2 [K05758]
* PTK2B (110588553): protein-tyrosine kinase 2-beta isoform X1 [K05871; EC 2.7.10.2]
* PALS1 (110571602): protein PALS1 [K06091]
* MPDZ (110573795): multiple PDZ domain protein [K06095]
* AMOTL2 (110570837): angiomotin like [K06104]
* AMOTL1 (110571027): angiomotin like [K06104]
* PSENEN (110590158): presenilin enhancer 2 [K06170]
* NCSTN (110573411): nicastrin [K06171]
* APH1A (110578535): gamma-secretase subunit APH-1 [K06172]
* APH1B (110583915): gamma-secretase subunit APH-1 [K06172]
* PPP1CA (110576035): serine/threonine-protein phosphatase PP1-alpha catalytic subunit isoform X1 [K06269; EC 3.1.3.16]
* PPP1CB (110587585): serine/threonine-protein phosphatase PP1-beta catalytic subunit [K06269; EC 3.1.3.16]
* PPP1CC (110588340): serine/threonine-protein phosphatase PP1-gamma catalytic subunit isoform X1 [K06269; EC 3.1.3.16]
* VASP (110572770): vasodilator-stimulated phosphoprotein isoform X1 [K06274]
* CDH5 (110592944): cadherin-5 [K06533]
* YWHAE (110592805): 14-3-3 protein epsilon [K06630]
* MOB1A (110588879): MOB kinase activator 1 [K06685]
* MOB1B (110591447): MOB kinase activator 1 [K06685]
* ADAM10 (110584026): disintegrin and metalloproteinase domain-containing protein 10 isoform X1 [K06704; EC 3.4.24.81]
* CDH2 (110577051): cadherin-2 [K06736]
* CDH3 (110594236): cadherin 3, type 1, P-cadherin [K06796]
* CDH4 (110569876): cadherin 4, type 1, R-cadherin [K06797]
* CDH7 (110577158): cadherin 7, type 2 [K06799]
* 110585742: cadherin 10, type 2, T2-cadherin [K06802]
* CDH11 (110592952): cadherin 11, type 2, OB-cadherin [K06803]
* CDH12 (110585680): cadherin 12, type 2, N-cadherin 2 [K06804]
* CDH18 (110591581): cadherin 18, type 2 [K06805]
* CDH19 (110577161): cadherin 19, type 2 [K06806]
* CDH20 (110577145): cadherin 20, type 2 [K06807]
* CDH13 (110594204): cadherin-13 [K06808]
* CDH15 (110591432): cadherin 15, M-cadherin [K06809]
* CDH16 (110592870): cadherin 16, KSP-cadherin [K06810]
* CDH17 (110578937): cadherin 17, LI cadherin [K06811]
* CDH22 (110579504): cadherin 22 [K06812]
* CDH23 (110589186): cadherin 23 [K06813]
* IKBKB (110573165): inhibitor of nuclear factor kappa-B kinase subunit beta [K07209; EC 2.7.11.10]
* IKBKG (110574194): NF-kappa-B essential modulator [K07210]
* GJA1 (110583047): gap junction alpha-1 protein [K07372]
* DSG1 (110576857): desmoglein 1 [K07596]
* DSG2 (110577054): desmoglein 2 [K07597]
* DSG3 (110576858): desmoglein 3 [K07598]
* DSG4 (110576949): desmoglein 4 [K07599]
* DSC1 (110576854): desmocollin 1 [K07600]
* DSC2 (110577053): desmocollin-2 isoform X1 [K07601]
* DSC3 (110576853): desmocollin 3 [K07602]
* 110573247: keratin, type I cytoskeletal 16 [K07604]
* KRT36 (110573248): LOW QUALITY PROTEIN: keratin, type I cuticular Ha6 [K07604]
* KRT35 (110573249): keratin, type I cuticular Ha5 [K07604]
* KRT38 (110573250): keratin, type I cuticular Ha8 [K07604]
* 110573277: LOW QUALITY PROTEIN: keratin, type I cytoskeletal 42-like [K07604]
* KRT32 (110573279): keratin, type I cuticular Ha2 [K07604]
* 110573280: keratin, type I cuticular Ha8-like [K07604]
* 110573282: keratin, type I cuticular Ha8-like [K07604]
* 110573283: keratin, type I cuticular Ha3-I [K07604]
* 110573323: LOW QUALITY PROTEIN: keratin, type I cytoskeletal 17 [K07604]
* 110573324: keratin, type I cytoskeletal 14 isoform X1 [K07604]
* KRT15 (110573325): keratin, type I cytoskeletal 15 [K07604]
* KRT19 (110573326): keratin, type I cytoskeletal 19 [K07604]
* KRT13 (110573327): keratin, type I cytoskeletal 13 [K07604]
* KRT18 (110577410): keratin, type I cytoskeletal 18 [K07604]
* 110584341: keratin, type I cytoskeletal 18 [K07604]
* KRT10 (110592794): keratin, type I cytoskeletal 10 isoform X1 [K07604]
* KRT23 (110592831): keratin, type I cytoskeletal 23 isoform X2 [K07604]
* KRT25 (110592887): keratin, type I cytoskeletal 25 [K07604]
* 110592897: keratin, type I cytoskeletal 27 [K07604]
* KRT26 (110592929): keratin, type I cytoskeletal 26 [K07604]
* KRT12 (110592937): keratin, type I cytoskeletal 12 [K07604]
* KRT24 (110592954): keratin, type I cytoskeletal 24 [K07604]
* KRT40 (110593023): keratin, type I cytoskeletal 40 [K07604]
* KRT39 (110593044): keratin, type I cytoskeletal 39 [K07604]
* KRT20 (110593228): keratin, type I cytoskeletal 20 [K07604]
* 123323949: LOW QUALITY PROTEIN: keratin, type I cuticular Ha3-I-like [K07604]
* 110577103: LOW QUALITY PROTEIN: keratin, type II cytoskeletal 8-like [K07605]
* 110577373: LOW QUALITY PROTEIN: keratin, type II cytoskeletal 75-like [K07605]
* KRT84 (110577374): keratin, type II cuticular Hb4 [K07605]
* 110577375: LOW QUALITY PROTEIN: keratin, type II cytoskeletal 5-like [K07605]
* KRT82 (110577376): keratin, type II cuticular Hb2 [K07605]
* 110577377: keratin, type II cytoskeletal 6A [K07605]
* 110577378: keratin, type II cytoskeletal 6A [K07605]
* KRT5 (110577379): keratin, type II cytoskeletal 5 isoform X1 [K07605]
* KRT2 (110577380): keratin, type II cytoskeletal 2 epidermal isoform X1 [K07605]
* KRT1 (110577381): keratin, type II cytoskeletal 1 isoform X1 [K07605]
* KRT4 (110577382): keratin, type II cytoskeletal 4 [K07605]
* KRT79 (110577384): LOW QUALITY PROTEIN: keratin, type II cytoskeletal 79 [K07605]
* 110577406: keratin, type II cuticular Hb5-like [K07605]
* 110577408: LOW QUALITY PROTEIN: keratin, type II cytoskeletal 3-like [K07605]
* 110577409: LOW QUALITY PROTEIN: keratin, type II cytoskeletal 2 oral-like [K07605]
* 110577426: keratin, type II cuticular Hb3 [K07605]
* 110577427: keratin, type II cuticular Hb5 isoform X1 [K07605]
* KRT71 (110577428): keratin, type II cytoskeletal 71 [K07605]
* KRT74 (110577429): LOW QUALITY PROTEIN: keratin, type II cytoskeletal 74 [K07605]
* KRT72 (110577430): keratin, type II cytoskeletal 72 isoform X1 [K07605]
* 110577431: keratin, type II cytoskeletal 73 [K07605]
* KRT77 (110577432): keratin, type II cytoskeletal 1b [K07605]
* 110577433: keratin, type II cytoskeletal 2 oral-like [K07605]
* KRT3 (110577434): keratin, type II cytoskeletal 3 [K07605]
* KRT78 (110577435): keratin, type II cytoskeletal 78 [K07605]
* KRT8 (110577436): keratin, type II cytoskeletal 8 [K07605]
* 110592651: LOW QUALITY PROTEIN: keratin, type II cytoskeletal 8-like [K07605]
* KRT80 (110593509): keratin, type II cytoskeletal 80 isoform X1 [K07605]
* KRT7 (110593659): keratin, type II cytoskeletal 7 [K07605]
* VIM (110586538): vimentin [K07606]
* DES (110591853): desmin isoform X1 [K07610]
* KRAS (110580861): GTPase KRas isoform X1 [K07827]
* NRAS (110580342): GTPase NRas [K07828]
* RRAS (110572880): ras-related protein R-Ras isoform X1 [K07829]
* RRAS2 (110576593): ras-related protein R-Ras2 [K07830]
* MRAS (110570715): ras-related protein M-Ras isoform X2 [K07831]
* RAC2 (110578113): ras-related C3 botulinum toxin substrate 2 [K07860]
* RAC3 (110572418): ras-related C3 botulinum toxin substrate 3 [K07861]
* LATS2 (110570240): serine/threonine-protein kinase LATS2 [K08791; EC 2.7.11.1]
* LATS1 (110583028): serine/threonine-protein kinase LATS1 [K08791; EC 2.7.11.1]
* CSNK1A1 (110590044): casein kinase I isoform X4 [K08957; EC 2.7.11.1]
* TEAD2 (110572864): transcriptional enhancer factor [K09448]
* TEAD3 (110575669): transcriptional enhancer factor [K09448]
* TEAD1 (110576242): transcriptional enhancer factor [K09448]
* TEAD4 (110581085): transcriptional enhancer factor [K09448]
* JUP (110573319): junction plakoglobin [K10056]
* 110574269: LOW QUALITY PROTEIN: junction plakoglobin-like [K10056]
* MYO1A (110577839): unconventional myosin-Ia [K10356]
* MYO1E (110583819): unconventional myosin-Ie isoform X1 [K10356]
* MYO1B (110592252): unconventional myosin-Ib isoform X2 [K10356]
* MYO1H (110592462): unconventional myosin-Ih [K10356]
* MYO1G (110592609): unconventional myosin-Ig isoform X1 [K10356]
* MYO1C (110592916): unconventional myosin-Ic isoform X2 [K10356]
* MYO1D (110593212): unconventional myosin-Id [K10356]
* MYO1F (110593681): unconventional myosin-If [K10356]
* MYO7A (110593341): unconventional myosin-VIIa isoform X2 [K10359]
* FMN1 (110585180): formin-1 isoform X1 [K10367]
* DSP (110586592): desmoplakin isoform X1 [K10381]
* PKP1 (110574088): plakophilin-1 [K10387]
* PKP2 (110580823): plakophilin 2 [K12642]
* ERBIN (110591072): erbin isoform X1 [K12796]
* PPP1R1B (110593057): protein phosphatase 1 regulatory subunit 1B [K15494]
* YWHAZ (110579154): 14-3-3 protein zeta/delta [K16197]
* YWHAB (110579297): 14-3-3 protein beta/alpha [K16197]
* 110583204: 14-3-3 protein zeta/delta-like [K16197]
* 110585121: 14-3-3 protein beta/alpha-like [K16197]
* YWHAQ (110587533): 14-3-3 protein theta [K16197]
* YWHAG (110589853): 14-3-3 protein gamma [K16198]
* YWHAH (110592574): 14-3-3 protein eta [K16198]
* 110591032: protocadherin alpha-C2 [K16493]
* 110591139: protocadherin alpha-C1 [K16493]
* 110591221: protocadherin alpha-3-like [K16493]
* 110591223: protocadherin alpha-1-like [K16493]
* 110591227: protocadherin alpha-11-like [K16493]
* 123323940: protocadherin alpha-12-like [K16493]
* 123325304: protocadherin alpha-13-like [K16493]
* 110591231: protocadherin beta-5-like [K16494]
* 110591232: protocadherin beta-7-like [K16494]
* 110590965: protocadherin gamma subfamily C [K16497]
* PCDH7 (110580174): protocadherin-7 isoform X1 [K16498]
* PCDH11X (110583135): LOW QUALITY PROTEIN: protocadherin-11 X-linked [K16498]
* PCDH9 (110587613): protocadherin-9 [K16498]
* PCDH20 (110587741): protocadherin-20 [K16498]
* PCDH1 (110591079): protocadherin-1 [K16498]
* PCDH18 (110571236): protocadherin 12/17/18, delta 2 [K16499]
* PCDH10 (110571246): protocadherin 12/17/18, delta 2 [K16499]
* PCDH19 (110584430): protocadherin 12/17/18, delta 2 [K16499, K28837]
* PCDH17 (110587701): protocadherin 12/17/18, delta 2 [K16499]
* 110587721: protocadherin 12/17/18, delta 2 [K16499]
* PCDH12 (110591107): protocadherin 12/17/18, delta 2 [K16499]
* PCDH15 (110585933): protocadherin-15 [K16500]
* FAT3 (110570989): protocadherin Fat 3 isoform X2 [K16506]
* FAT1 (110584075): LOW QUALITY PROTEIN: protocadherin Fat 1 [K16506]
* FAT2 (110590254): protocadherin Fat 1/3 [K16506]
* DCHS1 (110576527): protocadherin-16/23 [K16507]
* DCHS2 (110588388): protocadherin-16/23 [K16507]
* FAT4 (110573022): protocadherin Fat 4 [K16669]
* LIMD1 (110574380): LIM domain-containing protein 1 [K16682]
* AJUBA (110585221): LIM domain-containing protein ajuba isoform X1 [K16682]
* WTIP (110590230): Wilms tumor protein 1-interacting protein [K16682]
* NF2 (110592570): merlin isoform X1 [K16684]
* WWC1 (110590397): protein KIBRA [K16685]
* SAV1 (110590525): scaffold protein salvador [K16686]
* YAP1 (110586383): transcriptional coactivator YAP1 [K16687]
* WWTR1 (110576740): WW domain-containing transcription regulator protein 1 [K16820]
* ACTR2 (110588691): actin-related protein 2 isoform X1 [K17260]
* ROCK2 (110587399): rho-associated protein kinase 2 [K17388; EC 2.7.11.39]
* ACTR3B (110582757): actin-related protein 3B isoform X1 [K18584]
* ACTR3 (110585789): actin-related protein 3 [K18584]
* SHOC2 (110589342): leucine-rich repeat protein SHOC2 [K19613]
* ANKRD6 (110583247): ankyrin repeat domain-containing protein 6 [K21435]
* USH1C (110576615): harmonin [K21877]
* USH1G (110572535): Usher syndrome type-1G protein [K21878]
* TMC3 (110572331): transmembrane channel-like protein [K21988]
* TMC8 (110572505): transmembrane channel-like protein [K21988]
* TMC6 (110572577): transmembrane channel-like protein [K21988]
* TMC4 (110573760): transmembrane channel-like protein [K21988]
* TMC2 (110579677): transmembrane channel-like protein [K21988]
* TMC1 (110584321): transmembrane channel-like protein [K21988]
* TMC7 (110587839): transmembrane channel-like protein [K21988]
* TMC5 (110587893): transmembrane channel-like protein [K21988]
* CDH26 (110569878): cadherin 26 [K22658]
* LIMA1 (110593532): LIM domain and actin-binding protein 1 isoform X1 [K23026]
* EVL (110571671): Ena/VASP-like protein [K23487]
* CTNND2 (110591579): catenin delta-2 [K23491]
* CIB2 (110572343): calcium and integrin-binding family member 2 isoform X1 [K23837]
* LHFPL3 (110574246): LHFPL tetraspan subfamily member protein [K23893]
* LHFPL5 (110575646): LHFPL tetraspan subfamily member protein [K23893]
* LHFPL1 (110577250): LHFPL tetraspan subfamily member protein [K23893]
* LHFPL4 (110584968): LHFPL tetraspan subfamily member protein [K23893]
* LHFPL2 (110589369): LHFPL tetraspan subfamily member protein [K23893]
* LHFPL6 (123324296): LHFPL tetraspan subfamily member protein [K23893]
* TMIE (110577605): transmembrane inner ear expressed protein [K23907]
* PKP3 (110582231): plakophilin 3 [K28841]
